# Abce1
Organism: Rattus norvegicus (translated from human by orthology)
Identifier: D3ZD23

Regulation collected from pathway and interaction resources:
- A6ICV9 acts on Abce1 [HPRD, PhosphoPoint; PMID 7539425]
- A0A0G2JSI8 induces transcription of Abce1 [DoRothEA-A, DoRothEA-reviews, HTRIdb, DoRothEA confidence A; PMID 17721441, 20610535]
- Binding partners, no direction known: Eif3j [HINT, HuRI, IntAct; PMID 35271311, 32296183]